# Mismatch repair - Paramacrobiotus metropolitanus
KEGG pathway pmeo03430
Organism: Paramacrobiotus metropolitanus (Eukaryotes > Animals > other Ecdysozoa > Tardigrades)
Genes are placed on KEGG's reference pathway by orthology. The organism may not use every step.
Only part of this genome's gene assignments is listed here.
Class: Genetic Information Processing > Replication and repair

[Genes]
* 129583896: DNA polymerase delta catalytic subunit-like [K02327; EC 2.7.7.7]
* 129601985: DNA polymerase delta subunit 2-like isoform X1 [K02328]
* 129601743: single-stranded DNA-binding protein, mitochondrial-like [K03111]
* 129582555: DNA mismatch repair protein MLH1 [K08734]
* 129588088: DNA mismatch repair protein MSH2 [K08735]
* 129581503: DNA mismatch repair protein MSH6 [K08737]
* 129595918: replication protein A 32 kDa subunit-A-like [K10739]
* 129602687: exonuclease 1 [K10746; EC 3.1.-.-]
* 129585685: DNA ligase 1 [K10747; EC 6.5.1.1, 6.5.1.6, 6.5.1.7]
* 129588043: replication factor C subunit 1 [K10754]
* 129591365: replication factor C subunit 4-like [K10755]
